# Fructose and mannose metabolism - Rhodocytophaga rosea
KEGG pathway rhoz00051
Organism: Rhodocytophaga rosea (Prokaryotes > Bacteria > Bacteroidota > Rhodocytophaga)
The steps and any description are KEGG's general ones. This genome's genes are matched to them by orthology.
Class: Metabolism > Carbohydrate metabolism

GDP-Man biosynthesis, Fru-6P => GDP-Man (module M01000, complete in this genome):
1) D-Fructose 6-phosphate <=> D-Mannose 6-phosphate. D-Mannose 6-phosphate <=> D-Fructose 6-phosphate (R00772, EC 5.3.1.8). Catalysed by mannose-6-phosphate isomerase: GXP67_14820.
2) D-Mannose 6-phosphate <=> D-Mannose 1-phosphate (R01818, EC 5.4.2.8). Catalysed by phosphomannomutase: glmM (GXP67_09285).
3) D-Mannose 1-phosphate => GDP-mannose. GTP + D-Mannose 1-phosphate <=> Diphosphate + GDP-mannose (R00885, EC 2.7.7.13). Catalysed by mannose-1-phosphate guanylyltransferase: GXP67_23440.

GDP-L-Fuc biosynthesis, GDP-Man => GDP-L-Fuc (module M01016, complete in this genome):
1) GDP-mannose => GDP-4-dehydro-6-deoxy-D-mannose. GDP-mannose <=> GDP-4-dehydro-6-deoxy-D-mannose + H2O (R00888, EC 4.2.1.47). Catalysed by GDPmannose 4,6-dehydratase: gmd (GXP67_04670), GXP67_16980.
2) GDP-4-dehydro-6-deoxy-D-mannose => GDP-L-fucose. GDP-L-fucose + NADP+ <=> GDP-4-dehydro-6-deoxy-D-mannose + NADPH + H+ (R05692, EC 1.1.1.271). Catalysed by GDP-L-fucose synthase: GXP67_29730.

Further reactions:
D-Fructose => D-Fructose 6-phosphate. ATP + D-Fructose <=> ADP + D-Fructose 6-phosphate (R00760, EC 2.7.1.4). Catalysed by fructokinase: GXP67_20895, GXP67_28020, GXP67_32905.
D-Fructose 6-phosphate => D-Fructose 1,6-bisphosphate. ATP + D-Fructose 6-phosphate <=> ADP + D-Fructose 1,6-bisphosphate (R00756, EC 2.7.1.11). Catalysed by 6-phosphofructokinase 1: pfkA (GXP67_28310); 6-phosphofructokinase 2: GXP67_23750.
D-Fructose 1,6-bisphosphate => D-Fructose 6-phosphate. D-Fructose 1,6-bisphosphate + H2O <=> D-Fructose 6-phosphate + Orthophosphate (R00762, EC 3.1.3.11). Catalysed by fructose-1,6-bisphosphatase I: fbp (GXP67_01525).
D-Fructose 1,6-bisphosphate <=> D-Glyceraldehyde 3-phosphate. D-Fructose 1,6-bisphosphate <=> Glycerone phosphate + D-Glyceraldehyde 3-phosphate (R01068, EC 4.1.2.13). Catalysed by fructose-bisphosphate aldolase, class II: fbaA (GXP67_04420).
D-Glyceraldehyde 3-phosphate <=> Glycerone phosphate (R01015, EC 5.3.1.1). Catalysed by triosephosphate isomerase (TIM): GXP67_29390.
D-Fructose 1-phosphate <=> Glycerone phosphate + D-Glyceraldehyde (R02568, EC 4.1.2.13). Catalysed by fructose-bisphosphate aldolase, class II: fbaA.
1,4-beta-D-Mannan => D-Mannose. 1,4-beta-D-Mannan + (n-1) H2O <=> n D-Mannose (R01332, EC 3.2.1.78). Catalysed by mannan endo-1,4-beta-mannosidase: GXP67_08350.
Fructan => D-Fructose. Fructan(n+1) + H2O <=> D-Fructose + Fructan(n) (R00879, EC 3.2.1.80). Catalysed by fructan beta-fructosidase: GXP67_20870.
L-Rhamnose <=> L-Rhamnulose (R02437, EC 5.3.1.14). Catalysed by L-rhamnose isomerase / sugar isomerase: GXP67_01575.
2-Dehydro-3-deoxy-L-rhamnonate => 2,4-Diketo-3-deoxy-L-fuconate. 2-Dehydro-3-deoxy-L-rhamnonate + NAD+ <=> 2,4-Diketo-3-deoxy-L-fuconate + NADH + H+ (R11339, EC 1.1.1.401). Catalysed by 2-dehydro-3-deoxy-L-rhamnonate dehydrogenase (NAD+): GXP67_02250.
D-Sorbitol <=> D-Fructose. D-Sorbitol + NAD+ <=> D-Fructose + NADH + H+ (R00875, EC 1.1.1.14). Catalysed by L-iditol 2-dehydrogenase: GXP67_03995.
alpha-D-Glucose <=> D-Fructose (R00878, EC 5.3.1.5). Catalysed by xylose isomerase: xylA (GXP67_27325).
D-Sorbitol => alpha-D-Glucose. D-Sorbitol + Oxygen <=> alpha-D-Glucose + Hydrogen peroxide (R11620, EC 1.1.3.41). Catalysed by alditol oxidase: GXP67_34265.
L-Fucono-1,5-lactone => L-Fuconate. L-Fucono-1,5-lactone + H2O <=> L-Fuconate (R10689, EC 3.1.1.120). Catalysed by L-fucono-1,5-lactonase: GXP67_22350.
beta-L-Fucopyranose => L-Fucono-1,5-lactone. beta-L-Fucopyranose + NADP+ <=> L-Fucono-1,5-lactone + NADPH + H+ (R13105, EC 1.1.1.435). Catalysed by L-fucose dehydrogenase: GXP67_13235.

Compounds on the reference map, across all species:
D-Fructose 6-phosphate; D-Fructose; GDP-mannose; Glycerone phosphate; D-Glyceraldehyde 3-phosphate; D-Mannose; (S)-Lactate; L-Sorbose; alpha-D-Glucose; D-Mannose 6-phosphate; GDP-L-fucose; D-Fructose 1,6-bisphosphate; Mannitol; (S)-Lactaldehyde; Mannan; L-Rhamnose; D-Glyceraldehyde; D-Mannose 1-phosphate; D-Mannitol 1-phosphate; beta-D-Fructose 2,6-bisphosphate; D-Sorbitol; L-Rhamnulose; GDP-D-mannuronate; L-Fucose; D-Fructose 1-phosphate; Sorbitol 6-phosphate; L-Fuculose 1-phosphate; L-Rhamnulose 1-phosphate; GDP-4-dehydro-6-deoxy-D-mannose; Fructan; D-Allose; L-Fuconate; L-Fuculose; (Alginate)n; L-Rhamnonate; L-Rhamnofuranose; 1,4-beta-D-Mannan; Sorbose 1-phosphate; D-Allose 6-phosphate; GDP-6-deoxy-D-talose; L-Fucose 1-phosphate; L-Rhamnono-1,4-lactone; GDP-6-deoxy-D-mannose; beta-D-Fructose 2-phosphate; 2-Dehydro-3-deoxy-L-fuconate; 2-Dehydro-3-deoxy-L-rhamnonate; (beta-D-Mannuronate)n; Oligouronide with 4-deoxy-alpha-L-erythro-hex-4-enopyranuronosyl group; ADP-mannose; 2-(alpha-D-Mannosyl)-3-phosphoglycerate; 2-O-(alpha-D-Mannosyl)-D-glycerate; L-Fucono-1,5-lactone; D-Allulose 6-phosphate; 2,4-Diketo-3-deoxy-L-fuconate; beta-L-Fucopyranose

Modules complete in this genome:
GDP-L-Fuc biosynthesis, GDP-Man => GDP-L-Fuc (M01016)
GDP-Man biosynthesis, Fru-6P => GDP-Man (M01000)

Related pathways:
Glycolysis / Gluconeogenesis; Galactose metabolism; Ascorbate and aldarate metabolism; Amino sugar and nucleotide sugar metabolism; Pyruvate metabolism
